Organism: Niveispirillum cyanobacteriorum TH16, genome GCF_002868735.1 (Alphaproteobacteria); 6 of 7 orthologous groups of one pathway present.

- SsuD, Pyrimidine monooxygenase RutA (COG2141; EC 1.14.99.46): C0V82_RS01570 (WP_102110832.1, 326 aa), C0V82_RS18620 (WP_102114398.1, 368 aa), C0V82_RS19980 (WP_102114144.1, 446 aa), C0V82_RS19995 (WP_102114147.1, 386 aa), C0V82_RS20025 (WP_102114151.1, 364 aa), C0V82_RS24840 (WP_102115079.1, 359 aa)
- PncA, Ureidoacrylate amidohydrolase (COG1335; EC 3.5.1.110): C0V82_RS03030 (WP_102111066.1, 192 aa), C0V82_RS04895 (WP_102113249.1, 210 aa), C0V82_RS13840 (WP_245924093.1, 231 aa), C0V82_RS16835 (WP_245924267.1, 189 aa), C0V82_RS17760 (WP_102113786.1, 218 aa), C0V82_RS18225 (WP_102113859.1, 212 aa), C0V82_RS18425 (WP_102113890.1, 210 aa), C0V82_RS18485 (WP_245924281.1, 229 aa), C0V82_RS19260 (WP_158660059.1, 184 aa), C0V82_RS20720 (WP_102114268.1, 187 aa), C0V82_RS20805 (WP_102114282.1, 211 aa), C0V82_RS24845 (WP_102115080.1, 243 aa), C0V82_RS25950 (WP_054166579.1, 216 aa)
- RidA, Enamine deaminase RidA (COG0251; EC 3.5.99.10): C0V82_RS04875 (WP_102113248.1, 155 aa), C0V82_RS06985 (WP_158659780.1, 163 aa), C0V82_RS07940 (WP_199772380.1, 144 aa), C0V82_RS13295 (WP_102112716.1, 166 aa), C0V82_RS18780 (WP_102113954.1, 116 aa), C0V82_RS19440 (WP_102114061.1, 129 aa), C0V82_RS19830 (WP_102114118.1, 133 aa), C0V82_RS20900 (WP_102114295.1, 115 aa), C0V82_RS23420 (WP_102114839.1, 144 aa), C0V82_RS24850 (WP_102115081.1, 129 aa)
- NfnB, Malonic semialdehyde reductase (COG0778; EC 1.1.1.298): C0V82_RS12010 (WP_102112550.1, 195 aa), C0V82_RS20015 (WP_102114150.1, 196 aa)
- YdfG, 3-hydroxy acid dehydrogenase (COG4221; 1.1.1.298;EC 1.1.1.381): C0V82_RS04565 (WP_245924157.1, 258 aa), C0V82_RS05050 (WP_102111386.1, 244 aa)
- RutF, NADH-flavin reductase (COG1853; EC 1.5.1.42): C0V82_RS02975 (WP_102111057.1, 162 aa), C0V82_RS22645 (WP_102114709.1, 209 aa)
Not found in this genome: UraA (COG2233)

Pathway or system: Pyrimidine degradation.
